TRNA-queuosine biosynthesis in Leptospira andrefontaineae

Class: tRNA modification. Proteins placed by automatic annotation (unreviewed entries).

Member: preQ1 synthase (EC 1.7.1.13). Genes: queF (EHO65_12840, A0A4R9H2I7)
  7-aminomethyl-7-carbaguanine + 2 NADP(+) = 7-cyano-7-carbaguanine + 2 NADPH + 3 H(+) [RHEA:13409]
Member: tRNA-guanosine(34) preQ1 transglycosylase (EC 2.4.2.29). Genes: tgt (EHO65_05195, A0A4R9H820)
  7-aminomethyl-7-carbaguanine + guanosine(34) in tRNA = 7-aminomethyl-7-carbaguanosine(34) in tRNA + guanine [RHEA:24104]
Member: S-adenosylmethionine:tRNA ribosyltransferase-isomerase (EC 2.4.99.17). Genes: queA (EHO65_07735, A0A4R9H6S6)
  7-aminomethyl-7-carbaguanosine(34) in tRNA + S-adenosyl-L-methionine = epoxyqueuosine(34) in tRNA + adenine + L-methionine + 2 H(+) [RHEA:32155]
